TRNA-queuosine biosynthesis in Anoxybacter fermentans

Class: tRNA modification. Proteins placed by automatic annotation (unreviewed entries).

Member: tRNA-guanosine(34) preQ1 transglycosylase (EC 2.4.2.29). Genes: tgt (BBF96_06745, A0A3Q9HQG7)
  7-aminomethyl-7-carbaguanine + guanosine(34) in tRNA = 7-aminomethyl-7-carbaguanosine(34) in tRNA + guanine [RHEA:24104]
Member: S-adenosylmethionine:tRNA ribosyltransferase-isomerase (EC 2.4.99.17). Genes: queA (BBF96_06750, A0A3Q9HQ93)
  7-aminomethyl-7-carbaguanosine(34) in tRNA + S-adenosyl-L-methionine = epoxyqueuosine(34) in tRNA + adenine + L-methionine + 2 H(+) [RHEA:32155]
